Organism: Vespula pensylvanica. Proteins placed by automatic annotation (unreviewed entries).

Member: carnitine O-palmitoyltransferase (EC 2.3.1.21). Genes: H0235_003210 (A0A834PB04)
  (R)-carnitine + hexadecanoyl-CoA = O-hexadecanoyl-(R)-carnitine + CoA [RHEA:12661]
Member: enoyl-CoA hydratase (EC 4.2.1.17); 3-hydroxyacyl-CoA dehydrogenase (EC 1.1.1.35); long-chain-3-hydroxyacyl-CoA dehydrogenase (EC 1.1.1.211). Genes: H0235_004551 (A0A834UD33)
  a (3S)-3-hydroxyacyl-CoA = a (2E)-enoyl-CoA + H2O [RHEA:16105]
  a (3S)-3-hydroxyacyl-CoA + NAD(+) = a 3-oxoacyl-CoA + NADH + H(+) [RHEA:22432]
  a 4-saturated-(3S)-3-hydroxyacyl-CoA = a (3E)-enoyl-CoA + H2O [RHEA:20724]
  (3S)-hydroxyhexadecanoyl-CoA + NAD(+) = 3-oxohexadecanoyl-CoA + NADH + H(+) [RHEA:31159]
  (3S)-hydroxydecanoyl-CoA + NAD(+) = 3-oxodecanoyl-CoA + NADH + H(+) [RHEA:31187]
  (3S)-hydroxyoctanoyl-CoA + NAD(+) = 3-oxooctanoyl-CoA + NADH + H(+) [RHEA:31195]
  (3S)-hydroxyhexadecanoyl-CoA = (2E)-hexadecenoyl-CoA + H2O [RHEA:31163]
  (3S)-hydroxytetradecanoyl-CoA + NAD(+) = 3-oxotetradecanoyl-CoA + NADH + H(+) [RHEA:31167]
  (3S)-3-hydroxydodecanoyl-CoA + NAD(+) = 3-oxododecanoyl-CoA + NADH + H(+) [RHEA:31179]
  (3S)-3-hydroxydodecanoyl-CoA = (2E)-dodecenoyl-CoA + H2O [RHEA:31075]
  (3S)-hydroxyoctanoyl-CoA = (2E)-octenoyl-CoA + H2O [RHEA:31199]
  1'-[1,2-di-(9Z,12Z-octadecadienoyl)-sn-glycero-3-phospho]-3'-[1-(9Z,12Z-octadecadienoyl)-sn-glycero-3-phospho]-glycerol + (9Z)-octadecenoyl-CoA = 1'-[1,2-di-(9Z,12Z-octadecadienoyl)-sn-glycero-3-phospho]-3'-[1-(9Z,12Z-octadecadienoyl)-2-(9Z-octadecenoyl)-sn-glycero-3-phospho]-glycerol + CoA [RHEA:43676]
  a long-chain (3S)-3-hydroxy fatty acyl-CoA + NAD(+) = a long-chain 3-oxo-fatty acyl-CoA + NADH + H(+) [RHEA:52656]
  1'-[1,2-di-(9Z,12Z-octadecadienoyl)-sn-glycero-3-phospho]-3'-[1-(9Z,12Z-octadecadienoyl)-sn-glycero-3-phospho]-glycerol + hexadecanoyl-CoA = 1'-[1,2-di-(9Z,12Z-octadecadienoyl)-sn-glycero-3-phospho]-3'-[1-(9Z,12Z-octadecadienoyl)-2-hexadecanoyl-sn-glycero-3-phospho]-glycerol + CoA [RHEA:43680]
  1'-[1,2-di-(9Z,12Z-octadecadienoyl)-sn-glycero-3-phospho]-3'-[1-(9Z,12Z-octadecadienoyl)-sn-glycero-3-phospho]-glycerol + (9Z,12Z)-octadecadienoyl-CoA = 1',3'-bis-[1,2-di-(9Z,12Z-octadecadienoyl)-sn-glycero-3-phospho]-glycerol + CoA [RHEA:43672]
Member. Genes: H0235_004589 (A0A834P8M8)
  4,8-dimethylnonanoyl-CoA + (R)-carnitine = O-4,8-dimethylnonanoyl-(R)-carnitine + CoA [RHEA:44860]
Member. Genes: H0235_011739 (A0A834NSQ7)
  (3E,5Z,8Z,11Z,14Z)-eicosapentaenoyl-CoA = (2E,4E,8Z,11Z,14Z)-eicosapentaenoyl-CoA [RHEA:45224]
  (3E,5Z)-octadienoyl-CoA = (2E,4E)-octadienoyl-CoA [RHEA:45244]
Other members. Genes: H0235_010960 (A0A834NY13)

Pathway: fatty acid beta-oxidation (lipid metabolism) in Vespula pensylvanica.
